EMBL GEMs Rhodobacter vinaykumarii DSM 18714: Anaplerotic Reactions
Organism: Rhodobacter vinaykumarii DSM 18714
5 reactions and 6 genes.
The model file names no subsystems; reactions are grouped by the subsystem or pathway that their identifiers have in BiGG, VMH, KEGG or MetaCyc, so a group may be only a fragment of its pathway.

reaction | equation | compartment | EC | gene rule | PMID
MALS: Malate synthase | Acetyl-CoA + Glyoxylate + H2O -> CoA + H+ + L-Malate | cytosol | 2.3.3.9 | WP_076365354.1 | -
ME2: Malic enzyme (NADP) | L-Malate + NADP+ -> CO2 + NADPH + Pyruvate | cytosol | 1.1.1.40 | WP_076366529.1 | -
PPA: Inorganic diphosphatase | H2O + Diphosphate -> H+ + 2 Phosphate | cytosol | 3.6.1.1 | WP_076363051.1 or WP_076366198.1 or WP_083947620.1 | -
PPA2: Inorganic triphosphatase | H2O + Inorganic triphosphate -> H+ + Phosphate + Diphosphate | cytosol | 3.6.1.25 | WP_076366198.1 or WP_083947620.1 | -
PPCK: Phosphoenolpyruvate carboxykinase | ATP + Oxaloacetate -> ADP + CO2 + Phosphoenolpyruvate | cytosol | 4.1.1.49 | WP_076363921.1 | -

Genes: WP_076365354.1, WP_076366529.1, WP_076363051.1, WP_076366198.1, WP_083947620.1, WP_076363921.1